Trehalose biosynthesis in Spirosoma telluris

Class: Glycan biosynthesis. Proteins placed by automatic annotation (unreviewed entries).

Other members. Genes: treZ (HMF3257_19665, A0A327NLZ7)
